L-serine biosynthesis in Melopsittacus undulatus

Class: Amino-acid biosynthesis. Proteins placed by automatic annotation (unreviewed entries).

Sub-pathway: L-serine from 3-phospho-D-glycerate
Step 1 of 3: phosphoglycerate dehydrogenase (EC 1.1.1.95). Genes: LOC101872241 (A0A8C6INE0)
  (2R)-3-phosphoglycerate + NAD(+) = 3-phosphooxypyruvate + NADH + H(+) [RHEA:12641]
Step 2 of 3: phosphoserine transaminase (EC 2.6.1.52). Genes: LOC101874439 (A0A8C6NDP3)
  O-phospho-L-serine + 2-oxoglutarate = 3-phosphooxypyruvate + L-glutamate [RHEA:14329]
Step 3 of 3: phosphoserine phosphatase (EC 3.1.3.3). Genes: LOC101869561 (A0A8C6IQ84)
  O-phospho-L-serine + H2O = L-serine + phosphate [RHEA:21208]
  O-phospho-D-serine + H2O = D-serine + phosphate [RHEA:24873]
